# Nicotinate and nicotinamide metabolism - Sinomonas puerhi
KEGG pathway spue00760
Organism: Sinomonas puerhi (Prokaryotes > Bacteria > Actinomycetota > Sinomonas)
Projected from a reference pathway through KEGG orthologs, so not all of it need apply to this organism.
Class: Metabolism > Metabolism of cofactors and vitamins

NAD biosynthesis, aspartate => quinolinate => NAD (module M00115, complete in this genome)
1. L-Aspartate => Iminoaspartate. L-Aspartate + Oxygen <=> Iminoaspartate + Hydrogen peroxide (R00481, EC 1.4.3.16). Catalysed by L-aspartate oxidase: AB5L97_11415.
2. Iminoaspartate => Quinolinate. Quinolinate + 2 H2O + Orthophosphate <=> Iminoaspartate + Glycerone phosphate (R04292, EC 2.5.1.72). Catalysed by quinolinate synthase: nadA (AB5L97_11420).
3. Quinolinate => Nicotinate D-ribonucleotide. Nicotinate D-ribonucleotide + Diphosphate + CO2 <=> Quinolinate + 5-Phospho-alpha-D-ribose 1-diphosphate (R03348, EC 2.4.2.19). Catalysed by nicotinate-nucleotide pyrophosphorylase (carboxylating): nadC (AB5L97_11410).
4. Nicotinate D-ribonucleotide <=> Deamino-NAD+. ATP + Nicotinate D-ribonucleotide <=> Diphosphate + Deamino-NAD+ (R03005, EC 2.7.7.18). Catalysed by nicotinate-nucleotide adenylyltransferase: nadD (AB5L97_10530).
5. Deamino-NAD+ => NAD+. ATP + Deamino-NAD+ + Ammonia <=> AMP + Diphosphate + NAD+ (R00189, EC 6.3.1.5). Catalysed by NAD+ synthase: nadE (AB5L97_01850).

Further reactions
* Maleic acid <=> Fumarate (R01087, EC 5.2.1.1). Catalysed by maleate isomerase: AB5L97_17770.
* Succinate semialdehyde => Succinate. Succinate semialdehyde + NAD+ + H2O <=> Succinate + NADH + H+ (R00713, EC 1.2.1.16). Catalysed by succinate-semialdehyde dehydrogenase / glutarate-semialdehyde dehydrogenase: AB5L97_02405, AB5L97_03955, AB5L97_04135, AB5L97_06420, AB5L97_16420, AB5L97_16935, AB5L97_17740.
* Succinate semialdehyde => Succinate. Succinate semialdehyde + NADP+ + H2O <=> Succinate + NADPH + H+ (R00714, EC 1.2.1.16, 1.2.1.79). Catalysed by succinate-semialdehyde dehydrogenase / glutarate-semialdehyde dehydrogenase: AB5L97_02405, AB5L97_03955, AB5L97_04135, AB5L97_06420, AB5L97_16420, AB5L97_16935, AB5L97_17740.
* Methylitaconate <=> 2,3-Dimethylmaleate (R03070, EC 5.3.3.6). Catalysed by methylitaconate Delta-isomerase: AB5L97_03975.
* Nicotinate D-ribonucleotide <=> Nicotinate. Nicotinate D-ribonucleotide + Diphosphate + ADP + Orthophosphate <=> Nicotinate + 5-Phospho-alpha-D-ribose 1-diphosphate + ATP + H2O + H+ (R01724, EC 6.3.4.21). Catalysed by nicotinate phosphoribosyltransferase: AB5L97_11620.
* Nicotinate D-ribonucleotide => Nicotinate D-ribonucleoside. Nicotinate D-ribonucleotide + H2O <=> Nicotinate D-ribonucleoside + Orthophosphate (R03346, EC 3.1.3.5). Catalysed by 5'-nucleotidase: AB5L97_02025.
* Nicotinate D-ribonucleoside <=> Nicotinate. Nicotinate D-ribonucleoside + Orthophosphate <=> Nicotinate + alpha-D-Ribose 1-phosphate + H+ (R02295, EC 2.4.2.1). Catalysed by purine-nucleoside phosphorylase: AB5L97_06705.
* Deamino-NAD+ => Nicotinate D-ribonucleotide. Deamino-NAD+ + H2O <=> AMP + Nicotinate D-ribonucleotide (R03004, EC 3.6.1.22). Catalysed by NAD+ diphosphatase: nudC (AB5L97_12465).
* Nicotinamide => Nicotinate. Nicotinamide + H2O <=> Nicotinate + Ammonia (R01268, EC 3.5.1.19). Catalysed by nicotinamidase/pyrazinamidase: AB5L97_11625.
* NAD+ => Nicotinamide D-ribonucleotide. NAD+ + H2O <=> AMP + Nicotinamide D-ribonucleotide (R00103, EC 3.6.1.22). Catalysed by NAD+ diphosphatase: nudC.
* Nicotinamide D-ribonucleotide <=> NAD+. ATP + Nicotinamide D-ribonucleotide <=> Diphosphate + NAD+ (R00137, EC 2.7.7.18). Catalysed by nicotinate-nucleotide adenylyltransferase: nadD.
* NAD+ => NADP+. ATP + NAD+ <=> ADP + NADP+ (R00104, EC 2.7.1.23). Catalysed by NAD+ kinase: AB5L97_07885.
* NAD+ <=> NADP+. NADPH + NAD+ + H+ <=> NADP+ + NADH + H+ (R13176, EC 7.1.1.1). Catalysed by proton-translocating NAD(P)+ transhydrogenase subunit alpha: AB5L97_19210, AB5L97_19215; proton-translocating NAD(P)+ transhydrogenase subunit beta: AB5L97_19205.
* Nicotinamide D-ribonucleotide => Nicotinate D-ribonucleotide. Nicotinamide D-ribonucleotide + H2O <=> Nicotinate D-ribonucleotide + Ammonia (R02322, EC 3.5.1.42). Catalysed by nicotinamide-nucleotide amidase: AB5L97_07475.
* Nicotinamide D-ribonucleotide => Nicotinamide-beta-riboside. Nicotinamide D-ribonucleotide + H2O <=> Nicotinamide-beta-riboside + Orthophosphate (R02323, EC 3.1.3.5). Catalysed by 5'-nucleotidase: AB5L97_02025.
* Nicotinamide-beta-riboside <=> Nicotinamide. Nicotinamide-beta-riboside + Orthophosphate <=> Nicotinamide + alpha-D-Ribose 1-phosphate (R02294, EC 2.4.2.1). Catalysed by purine-nucleoside phosphorylase: AB5L97_06705.

Modules complete in this genome
* NAD biosynthesis, aspartate => quinolinate => NAD (M00115)
